LPS core biosynthesis in Francisella uliginis

Class: Bacterial outer membrane biogenesis. Proteins placed by automatic annotation (unreviewed entries).

Member: lipid IVA 3-deoxy-D-manno-octulosonic acid transferase (EC 2.4.99.12). Genes: F7310_02600 (A0A1L4BR44)
  lipid IVA (E. coli) + CMP-3-deoxy-beta-D-manno-octulosonate = alpha-Kdo-(2->6)-lipid IVA (E. coli) + CMP + H(+) [RHEA:28066]
